Erythritol degradation in Candidatus Liberibacter americanus str. Sao Paulo

Class: Carbohydrate metabolism. Proteins placed by automatic annotation (unreviewed entries).

Member: L-erythrulose-1-phosphate isomerase (EC 5.3.1.33). Genes: tpiA (lam_835, U6B528)
  L-erythrulose 1-phosphate = D-erythrulose 4-phosphate [RHEA:49588]
